Organism: Sphingomonas aracearum. Proteins placed by automatic annotation (unreviewed entries).

Sub-pathway: L-leucine from 3-methyl-2-oxobutanoate
Step 1 of 4: 2-isopropylmalate synthase (EC 2.3.3.13). Genes: leuA (DVW87_08325, A0A369VSA3)
  3-methyl-2-oxobutanoate + acetyl-CoA + H2O = (2S)-2-isopropylmalate + CoA + H(+) [RHEA:21524]
Step 2 of 4: 3-isopropylmalate dehydratase (EC 4.2.1.33). Genes: leuC (DVW87_00955, A0A369VW44), leuD (DVW87_00960, A0A369VYC7)
  (2R,3S)-3-isopropylmalate = (2S)-2-isopropylmalate [RHEA:32287]
Step 3 of 4: 3-isopropylmalate dehydrogenase (EC 1.1.1.85). Genes: leuB (DVW87_11270, A0A369VTP2)
  (2R,3S)-3-isopropylmalate + NAD(+) = 4-methyl-2-oxopentanoate + CO2 + NADH [RHEA:32271]
Step 4 of 4: branched-chain-amino-acid transaminase (EC 2.6.1.42). Genes: DVW87_07795 (A0A369VZB8)
  L-valine + 2-oxoglutarate = 3-methyl-2-oxobutanoate + L-glutamate [RHEA:24813]
  L-leucine + 2-oxoglutarate = 4-methyl-2-oxopentanoate + L-glutamate [RHEA:18321]
  L-isoleucine + 2-oxoglutarate = (S)-3-methyl-2-oxopentanoate + L-glutamate [RHEA:24801]

Pathway: L-leucine biosynthesis (amino-acid biosynthesis) in Sphingomonas aracearum.
